Tricarboxylic acid cycle in Shewanella insulae

Class: Carbohydrate metabolism. Proteins placed by automatic annotation (unreviewed entries).

Sub-pathway: isocitrate from oxaloacetate
Step 1 of 2: citrate synthase (unknown stereospecificity) (EC 2.3.3.16); citrate (Si)-synthase (EC 2.3.3.1). Genes: GNT65_07965 (A0A6L7HW90)
  oxaloacetate + acetyl-CoA + H2O = citrate + CoA + H(+) [RHEA:16845]
Step 1 of 2: citrate synthase (unknown stereospecificity) (EC 2.3.3.16); citrate (Si)-synthase (EC 2.3.3.1); 2-methylcitrate synthase (EC 2.3.3.5). Genes: prpC (GNT65_00690, A0A6L7HSH6)
  oxaloacetate + acetyl-CoA + H2O = citrate + CoA + H(+) [RHEA:16845]
  propanoyl-CoA + oxaloacetate + H2O = (2S,3S)-2-methylcitrate + CoA + H(+) [RHEA:23780]
Step 2 of 2: aconitate hydratase (EC 4.2.1.3); 2-methylisocitrate dehydratase (EC 4.2.1.99). Genes: acnB (GNT65_04320, A0A6L7HXL1)
  citrate = D-threo-isocitrate [RHEA:10336]
  (2S,3R)-3-hydroxybutane-1,2,3-tricarboxylate = 2-methyl-cis-aconitate + H2O [RHEA:17941]

Sub-pathway: succinate from succinyl-CoA (ligase route)
Step 1 of 1: succinate--CoA ligase (ADP-forming) (EC 6.2.1.5); succinate--CoA ligase (GDP-forming) (EC 6.2.1.4). Genes: sucD (GNT65_08005, A0A6L7HWL0), sucC (GNT65_08000, A0A6L7HY31)
  succinate + ATP + CoA = succinyl-CoA + ADP + phosphate [RHEA:17661]
  GTP + succinate + CoA = succinyl-CoA + GDP + phosphate [RHEA:22120]

Sub-pathway: fumarate from succinate (eukaryal route)
Step 1 of 1: succinate dehydrogenase (EC 1.3.5.1). Genes: sdhA (GNT65_07980, A0A6L7HX72)
  a quinone + succinate = fumarate + a quinol [RHEA:40523]

Not placed at a step:
Other members. Genes: sdhD (GNT65_07975, A0A6L7HW83)
